Organism: Allium sativum
Source: MapMan bin assignment (PLAZA 5.0)

Genes assigned to this bin (1):
- Asa1G04549

MapMan bin: Multi-process regulation > RAM (Regulation of Ace2 and Morphogenesis) signalling > protein kinase component (SIK1)
Identifier: 27.12.3
Parent bin: Multi-process regulation > RAM (Regulation of Ace2 and Morphogenesis) signalling
